UMP biosynthesis via salvage pathway in Mangrovibacillus cuniculi

Class: Pyrimidine metabolism. Proteins placed by automatic annotation (unreviewed entries).

Sub-pathway: UMP from uracil
Step 1 of 1: uracil phosphoribosyltransferase (EC 2.4.2.9). Genes: upp (G8O30_12470, A0A7S8CD43)
  UMP + diphosphate = 5-phospho-alpha-D-ribose 1-diphosphate + uracil [RHEA:13017]

Sub-pathway: UMP from uridine
Step 1 of 1: uridine/cytidine kinase (EC 2.7.1.48). Genes: udk (G8O30_08425, A0A7S8HG07)
  cytidine + ATP = CMP + ADP + H(+) [RHEA:24674]
  uridine + ATP = UMP + ADP + H(+) [RHEA:16825]
